A KEGG organism pathway
Organism: Staphylococcus succinus (Prokaryotes > Bacteria > Bacilli > Staphylococcus)
Genes are placed on KEGG's reference pathway by orthology. The organism may not use every step.
Only part of this genome's gene assignments is listed here.

[Reaction sequence 1 (genes listed for only part of it)]
Step 1: Acetyl-[acyl-carrier protein] + Malonyl-[acyl-carrier protein] => Acetoacetyl-[acp]. Acetyl-[acyl-carrier protein] + Malonyl-[acyl-carrier protein] <=> Acetoacetyl-[acp] + CO2 + Acyl-carrier protein (R04355, EC 2.3.1.179). Catalysed by 3-oxoacyl-[acyl-carrier-protein] synthase II: fabF (ACSSAF_09560), ACSSAF_13120, fabF (ACSSAF_13530).
Step 2: Acetoacetyl-[acp] <=> (3R)-3-Hydroxybutanoyl-[acyl-carrier protein]. (3R)-3-Hydroxybutanoyl-[acyl-carrier protein] + NADP+ <=> Acetoacetyl-[acp] + NADPH + H+ (R04533, EC 1.1.1.100). Catalysed by 3-oxoacyl-[acyl-carrier protein] reductase: fabG (ACSSAF_08440).
Step 3: (3R)-3-Hydroxybutanoyl-[acyl-carrier protein] <=> But-2-enoyl-[acyl-carrier protein]. Reaction R04428.
Step 4: But-2-enoyl-[acyl-carrier protein] <=> Butyryl-[acp]. Butyryl-[acp] + NAD+ <=> But-2-enoyl-[acyl-carrier protein] + NADH + H+ (R04429, EC 1.3.1.9). Catalysed by enoyl-[acyl-carrier protein] reductase I: fabI (ACSSAF_09450). Alternatively: Butyryl-[acp] + NADP+ <=> But-2-enoyl-[acyl-carrier protein] + NADPH + H+ (R04430, EC 1.3.1.10). Catalysed by enoyl-[acyl-carrier protein] reductase I: fabI.
Step 5: Butyryl-[acp] + Malonyl-[acyl-carrier protein] => 3-Oxohexanoyl-[acp]. Butyryl-[acp] + Malonyl-[acyl-carrier protein] <=> 3-Oxohexanoyl-[acp] + CO2 + Acyl-carrier protein (R04952, EC 2.3.1.179). Catalysed by 3-oxoacyl-[acyl-carrier-protein] synthase II: fabF, ACSSAF_13120.
Step 6: 3-Oxohexanoyl-[acp] <=> (3R)-3-Hydroxyhexanoyl-[acyl-carrier protein]. (3R)-3-Hydroxyhexanoyl-[acyl-carrier protein] + NADP+ <=> 3-Oxohexanoyl-[acp] + NADPH + H+ (R04953, EC 1.1.1.100). Catalysed by 3-oxoacyl-[acyl-carrier protein] reductase: fabG.
Step 7: (3R)-3-Hydroxyhexanoyl-[acyl-carrier protein] <=> trans-Hex-2-enoyl-[acp]. Reaction R04954.
Step 8: trans-Hex-2-enoyl-[acp] <=> Hexanoyl-[acp]. Hexanoyl-[acp] + NAD+ <=> trans-Hex-2-enoyl-[acp] + NADH + H+ (R04955, EC 1.3.1.9). Catalysed by enoyl-[acyl-carrier protein] reductase I: fabI. Alternatively: Hexanoyl-[acp] + NADP+ <=> trans-Hex-2-enoyl-[acp] + NADPH + H+ (R04956, EC 1.3.1.10). Catalysed by enoyl-[acyl-carrier protein] reductase I: fabI.
Step 9: Hexanoyl-[acp] + Malonyl-[acyl-carrier protein] => 3-Oxooctanoyl-[acp]. Hexanoyl-[acp] + Malonyl-[acyl-carrier protein] <=> 3-Oxooctanoyl-[acp] + CO2 + Acyl-carrier protein (R04957, EC 2.3.1.179). Catalysed by 3-oxoacyl-[acyl-carrier-protein] synthase II: fabF, ACSSAF_13120.
Step 10: 3-Oxooctanoyl-[acp] <=> (3R)-3-Hydroxyoctanoyl-[acyl-carrier protein]. (3R)-3-Hydroxyoctanoyl-[acyl-carrier protein] + NADP+ <=> 3-Oxooctanoyl-[acp] + NADPH + H+ (R04536, EC 1.1.1.100). Catalysed by 3-oxoacyl-[acyl-carrier protein] reductase: fabG.
Step 11: (3R)-3-Hydroxyoctanoyl-[acyl-carrier protein] <=> trans-Oct-2-enoyl-[acp]. Reaction R04537.
Step 12: trans-Oct-2-enoyl-[acp] <=> Octanoyl-[acp]. Octanoyl-[acp] + NAD+ <=> trans-Oct-2-enoyl-[acp] + NADH + H+ (R04958, EC 1.3.1.9). Catalysed by enoyl-[acyl-carrier protein] reductase I: fabI. Alternatively: Octanoyl-[acp] + NADP+ <=> trans-Oct-2-enoyl-[acp] + NADPH + H+ (R04959, EC 1.3.1.10). Catalysed by enoyl-[acyl-carrier protein] reductase I: fabI.
Step 13: Octanoyl-[acp] + Malonyl-[acyl-carrier protein] => 3-Oxodecanoyl-[acp]. Octanoyl-[acp] + Malonyl-[acyl-carrier protein] <=> 3-Oxodecanoyl-[acp] + CO2 + Acyl-carrier protein (R04960, EC 2.3.1.179). Catalysed by 3-oxoacyl-[acyl-carrier-protein] synthase II: fabF, ACSSAF_13120.
Step 14: 3-Oxodecanoyl-[acp] <=> (3R)-3-Hydroxydecanoyl-[acyl-carrier protein]. (3R)-3-Hydroxydecanoyl-[acyl-carrier protein] + NADP+ <=> 3-Oxodecanoyl-[acp] + NADPH (R04534, EC 1.1.1.100). Catalysed by 3-oxoacyl-[acyl-carrier protein] reductase: fabG.
Step 15: (3R)-3-Hydroxydecanoyl-[acyl-carrier protein] <=> trans-Dec-2-enoyl-[acp]. Reaction R04535.
Step 16: trans-Dec-2-enoyl-[acp] <=> Decanoyl-[acp]. Decanoyl-[acp] + NAD+ <=> trans-Dec-2-enoyl-[acp] + NADH + H+ (R04961, EC 1.3.1.9). Catalysed by enoyl-[acyl-carrier protein] reductase I: fabI. Alternatively: Decanoyl-[acp] + NADP+ <=> trans-Dec-2-enoyl-[acp] + NADPH + H+ (R04962, EC 1.3.1.10). Catalysed by enoyl-[acyl-carrier protein] reductase I: fabI.
Step 17: Decanoyl-[acp] + Malonyl-[acyl-carrier protein] => 3-Oxododecanoyl-[acp]. Decanoyl-[acp] + Malonyl-[acyl-carrier protein] <=> 3-Oxododecanoyl-[acp] + CO2 + Acyl-carrier protein (R04963, EC 2.3.1.179). Catalysed by 3-oxoacyl-[acyl-carrier-protein] synthase II: fabF, ACSSAF_13120.
Step 18: 3-Oxododecanoyl-[acp] <=> (3R)-3-Hydroxydodecanoyl-[acyl-carrier protein]. (3R)-3-Hydroxydodecanoyl-[acyl-carrier protein] + NADP+ <=> 3-Oxododecanoyl-[acp] + NADPH + H+ (R04964, EC 1.1.1.100). Catalysed by 3-oxoacyl-[acyl-carrier protein] reductase: fabG.
Step 19: (3R)-3-Hydroxydodecanoyl-[acyl-carrier protein] <=> trans-Dodec-2-enoyl-[acp]. Reaction R04965.
Step 20: trans-Dodec-2-enoyl-[acp] <=> Dodecanoyl-[acyl-carrier protein]. Dodecanoyl-[acyl-carrier protein] + NAD+ <=> trans-Dodec-2-enoyl-[acp] + NADH + H+ (R04724, EC 1.3.1.9). Catalysed by enoyl-[acyl-carrier protein] reductase I: fabI. Alternatively: Dodecanoyl-[acyl-carrier protein] + NADP+ <=> trans-Dodec-2-enoyl-[acp] + NADPH + H+ (R04725, EC 1.3.1.10). Catalysed by enoyl-[acyl-carrier protein] reductase I: fabI.
Step 21: Dodecanoyl-[acyl-carrier protein] + Malonyl-[acyl-carrier protein] => 3-Oxotetradecanoyl-[acp]. Dodecanoyl-[acyl-carrier protein] + Malonyl-[acyl-carrier protein] <=> 3-Oxotetradecanoyl-[acp] + CO2 + Acyl-carrier protein (R04726, EC 2.3.1.179). Catalysed by 3-oxoacyl-[acyl-carrier-protein] synthase II: fabF, ACSSAF_13120.
Step 22: 3-Oxotetradecanoyl-[acp] <=> (3R)-3-Hydroxytetradecanoyl-[acyl-carrier protein]. (3R)-3-Hydroxytetradecanoyl-[acyl-carrier protein] + NADP+ <=> 3-Oxotetradecanoyl-[acp] + NADPH + H+ (R04566, EC 1.1.1.100). Catalysed by 3-oxoacyl-[acyl-carrier protein] reductase: fabG.
Step 23: (3R)-3-Hydroxytetradecanoyl-[acyl-carrier protein] <=> trans-Tetradec-2-enoyl-[acp]. Reaction R04568.
Step 24: trans-Tetradec-2-enoyl-[acp] <=> Tetradecanoyl-[acp]. Tetradecanoyl-[acp] + NAD+ <=> trans-Tetradec-2-enoyl-[acp] + NADH + H+ (R04966, EC 1.3.1.9). Catalysed by enoyl-[acyl-carrier protein] reductase I: fabI. Alternatively: Tetradecanoyl-[acp] + NADP+ <=> trans-Tetradec-2-enoyl-[acp] + NADPH + H+ (R04967, EC 1.3.1.10). Catalysed by enoyl-[acyl-carrier protein] reductase I: fabI.
Step 25: Tetradecanoyl-[acp] + Malonyl-[acyl-carrier protein] => 3-Oxohexadecanoyl-[acp]. Tetradecanoyl-[acp] + Malonyl-[acyl-carrier protein] <=> 3-Oxohexadecanoyl-[acp] + CO2 + Acyl-carrier protein (R04968, EC 2.3.1.179). Catalysed by 3-oxoacyl-[acyl-carrier-protein] synthase II: fabF, ACSSAF_13120.
Step 26: 3-Oxohexadecanoyl-[acp] <=> (3R)-3-Hydroxypalmitoyl-[acyl-carrier protein]. (3R)-3-Hydroxypalmitoyl-[acyl-carrier protein] + NADP+ <=> 3-Oxohexadecanoyl-[acp] + NADPH + H+ (R04543, EC 1.1.1.100). Catalysed by 3-oxoacyl-[acyl-carrier protein] reductase: fabG.
Step 27: (3R)-3-Hydroxypalmitoyl-[acyl-carrier protein] <=> trans-Hexadec-2-enoyl-[acp]. Reaction R04544.
Step 28: trans-Hexadec-2-enoyl-[acp] <=> Hexadecanoyl-[acp]. Hexadecanoyl-[acp] + NAD+ <=> trans-Hexadec-2-enoyl-[acp] + NADH + H+ (R04969, EC 1.3.1.9). Catalysed by enoyl-[acyl-carrier protein] reductase I: fabI. Alternatively: Hexadecanoyl-[acp] + NADP+ <=> trans-Hexadec-2-enoyl-[acp] + NADPH + H+ (R04970, EC 1.3.1.10). Catalysed by enoyl-[acyl-carrier protein] reductase I: fabI.

[Further reactions]
- Acetyl-CoA <=> Malonyl-CoA. ATP + Acetyl-CoA + HCO3- <=> ADP + Orthophosphate + Malonyl-CoA (R00742, EC 6.4.1.2). Catalysed by acetyl-CoA carboxylase, biotin carboxylase subunit: accC (ACSSAF_06860); acetyl-CoA carboxylase carboxyl transferase subunit beta: accD (ACSSAF_05655).
- Acyl-[acyl-carrier protein] + Malonyl-[acyl-carrier protein] => 3-Oxoacyl-[acyl-carrier protein]. Acyl-[acyl-carrier protein] + Malonyl-[acyl-carrier protein] <=> 3-Oxoacyl-[acyl-carrier protein] + CO2 + Acyl-carrier protein (R02768, EC 2.3.1.179). Catalysed by 3-oxoacyl-[acyl-carrier-protein] synthase II: fabF, ACSSAF_13120.
- 3-Oxoacyl-[acyl-carrier protein] <=> (3R)-3-Hydroxyacyl-[acyl-carrier protein]. (3R)-3-Hydroxyacyl-[acyl-carrier protein] + NADP+ <=> 3-Oxoacyl-[acyl-carrier protein] + NADPH + H+ (R02767, EC 1.1.1.100). Catalysed by 3-oxoacyl-[acyl-carrier protein] reductase: fabG.
- trans-2,3-Dehydroacyl-[acyl-carrier protein] <=> Acyl-[acyl-carrier protein]. Acyl-[acyl-carrier protein] + NAD+ <=> trans-2,3-Dehydroacyl-[acyl-carrier protein] + NADH + H+ (R01403, EC 1.3.1.9). Catalysed by enoyl-[acyl-carrier protein] reductase I: fabI.
- trans-2,3-Dehydroacyl-[acyl-carrier protein] <=> Acyl-[acyl-carrier protein]. Acyl-[acyl-carrier protein] + NADP+ <=> trans-2,3-Dehydroacyl-[acyl-carrier protein] + NADPH + H+ (R01404, EC 1.3.1.10). Catalysed by enoyl-[acyl-carrier protein] reductase I: fabI.
- Hexadecanoyl-[acp] + Malonyl-[acyl-carrier protein] => 3-Oxostearoyl-[acp]. Hexadecanoyl-[acp] + Malonyl-[acyl-carrier protein] <=> 3-Oxostearoyl-[acp] + Acyl-carrier protein + CO2 (R07762, EC 2.3.1.179). Catalysed by 3-oxoacyl-[acyl-carrier-protein] synthase II: fabF, ACSSAF_13120.
- 3-Oxostearoyl-[acp] <=> (3R)-3-Hydroxyoctadecanoyl-[acyl-carrier protein]. 3-Oxostearoyl-[acp] + NADPH + H+ <=> (3R)-3-Hydroxyoctadecanoyl-[acyl-carrier protein] + NADP+ (R07763, EC 1.1.1.100). Catalysed by 3-oxoacyl-[acyl-carrier protein] reductase: fabG.
- (2E)-Octadecenoyl-[acp] <=> Octadecanoyl-[acyl-carrier protein]. (2E)-Octadecenoyl-[acp] + NADH + H+ <=> Octadecanoyl-[acyl-carrier protein] + NAD+ (R07765, EC 1.3.1.9). Catalysed by enoyl-[acyl-carrier protein] reductase I: fabI.

The pathway described above: Fatty acid biosynthesis - Staphylococcus succinus
KEGG pathway ssuc00061
Class: Metabolism > Lipid metabolism

[Modules complete in this genome]
- Fatty acid biosynthesis, elongation (M00083)
